4-aminobutanoate degradation I

Organism: Miscanthus sinensis
Source: MsinensisCyc enzyme list, placed on PMN pathways by enzyme name (computationally predicted pathway/genome database)

Reaction steps:
1. 4-aminobutanoate + 2-oxoglutarate => succinate semialdehyde + L-glutamate (EC 2.6.1.19; GABATRANSAM-RXN)
   enzyme: 4-aminobutyrate aminotransferase, encoded by Misin11G210200, Misin12G206200, Misin07G136900
2. succinate semialdehyde + H2O + NAD+ => succinate + NADH + 2 H+ (EC 1.2.1.24; SUCCINATE-SEMIALDEHYDE-DEHYDROGENASE-RXN)
   enzyme: succinate semialdehyde dehydrogenase (NAD+), encoded by Misin08G169000, Misin07G366200, Misin07G056700, Misin08G059200, Misin03G097200

Genes (8): Misin11G210200, Misin12G206200, Misin07G136900, Misin08G169000, Misin07G366200, Misin07G056700, Misin08G059200, Misin03G097200

Identifier: PWY-6535
Synonyms: γ-amino-butyrate shunt; GABA degradation; 4-aminobutyrate degradation I; 4-aminobutanoic acid degradation I
Pathway class: 4-Aminobutanoate Degradation
Part of: GABA shunt II
Linked pathways: 4-aminobutanoate -> putrescine degradation I -> putrescine degradation II; succinate -> TCA cycle I (prokaryotic)
Evidence in the reference record: experimental

Summary (from the reference record of this pathway):
General Background 4-aminobutanoate (GABA) is the major inhibitory neurotransmitter in the mammalian brain. Recent findings suggest that GABA has a role as a signal molecule in plants as well [PMID 15003233]. In animals and plants GABA is produced by the cytosolic enzyme glutamate decarboxylase. The most common path for GABA degradation involves transamination to succinate semialdehyde, followed by oxidation to succinate. Diiferent variants of both enzymes are known. The amino-group acceptor for the transamination can be either 2-oxoglutarate (e.g. in mammalian brain [PMID 13044808]) or pyruvate (e.g. in the plant Arabidopsis thaliana ler ). Different variants of the second enzyme, succinate semialdehyde dehydrogenase, were shown to possess different cofactor requirement, for either NAD+, NADP+, or NAD(P)+. The action of glutamate decarboxylase, γ-aminobutyrate aminotransferase and succinate semialdehyde dehydrogenase, combined, defines a short pathway known as the "GABA shunt", since it can channel glutamate into the TCA cycle I (prokaryotic), bypassing two steps of that cycle. While there is no evidence for a special role for GABA in bacteria, the capabillity to degrade it exists in many strains. GABA is present in the environment as a product of plant and animal tissue decay, and many bacteria can synthesize GABA as an intermediate in the degradation of putrescine (see putrescine degradation). The first indication for a bacterial pathway for GABA degradation was found in Pseudomonas fluorescens [PMID 13654294, 13654295]. While some organisms, like Pseudomonas fluorescens, can grow on GABA as the sole carbon and nitrogen source, others, such as Bacillus subtilis, can grow on it only as a nitrogen source [PMID 8951816, 12123465]. About This Pathway This variant of the pathway includes a 2-oxoglutarate-dependent 4-aminobutyrate transaminase and an NAD+-dependent dehydrogenase. This combination of enzymes has been documented in bacteria and animals and in some plants. The transaminase found in animals and bacteria utilizes 2-oxoglutarate (e.g. in mammalian brain [PMID 13044808]). While this form of enzyme appears to be a minor form in plants, studies of ripening tomatoes have shown that in this plant 2-oxoglutarate-dependent activity is significantly higher (4200 times) than pyruvate-dependent activity [PMID 18713763]. Regarding the hydrogenase, NAD-specific variant have been studied from many bacteria, fungi, plants and animals [PMID 6995433, 18713763, 3190233].
